Highly calcium permeable nicotinic acetylcholine receptors

Organism: Danio rerio
Source: Reactome R-DRE-629597; GO: chemical synaptic transmission (GO:0007268)

Inferred computationally, by protein orthology, from the curated human pathway; names of forms and residue numbers follow that pathway's proteins.

Evidence (PubMed): 14670366

Parent pathway: Presynaptic nicotinic acetylcholine receptors

Steps in order:

(1) Binding of acetylcholine to highly calcium permeable acetylcholine receptors
Equation: AcCho [extracellular region] + Highly calcium permeable nicotinic acetylcholine receptors [plasma membrane] -> 0-acteylcholine bound to calcium permeable nictonic acteylcholine receptor complex [plasma membrane]
Where:
  AcCho = acetylcholine
  Highly calcium permeable nicotinic acetylcholine receptors = any of Acetylcholine Receptors alpha4(3)-beta2(2), Acetylcholine Receptor (homomeric), Acetylcholine receptor alpha6 beta3 beta4, Acetylcholine receptors alpha2(3) beta3(2), acetylcholine receptor alpha6 aplha4 beta3
  Acetylcholine Receptors alpha4(3)-beta2(2) = complex of 2 CHRNB2, 3 chrna4b
  Acetylcholine Receptor (homomeric) = complex of 5 CHRNA1
  Acetylcholine receptor alpha6 beta3 beta4 = complex of chrnb3b, CHRNA6, CHRNB4
  Acetylcholine receptors alpha2(3) beta3(2) = complex of 2 chrnb3b, 3 chrna2a
  acetylcholine receptor alpha6 aplha4 beta3 = complex of chrnb3b, CHRNA6, chrna4b
  0-acteylcholine bound to calcium permeable nictonic acteylcholine receptor complex = complex of AcCho, Highly calcium permeable nicotinic acetylcholine receptors
Evidence (PubMed): 19059502
Followed by: step 2

(2) Activation of highly calcium permeable nicotinic acetylcholine receptors
Equation: Ca2+ [extracellular region] -> Ca2+ [cytosol]
Enzyme or catalyst: 0-acteylcholine bound to calcium permeable nictonic acteylcholine receptor complex [plasma membrane], ligand-gated monoatomic ion channel activity
Evidence (PubMed): 10945867, 12810063

Members (7): chrna1, chrna2a, chrna4b, chrna6, chrnb2, chrnb3b, chrnb4